Protein translocation > peroxisome > importomer translocation system > receptor monoubiquitination system > ubiquitin conjugating component Pex4
Oryza sativa ssp. japonica, MapMan bin assignment (PLAZA 5.0)

Identifier: 23.4.1.3.1
Parent bin: Protein translocation > peroxisome > importomer translocation system > receptor monoubiquitination system

Genes assigned to this bin (1):
- LOC4330074 (protein PEROXIN-4)
